Butanoate metabolism in Roseivivax isoporae LMG 25204
Subsystem of EMBL GEMs Roseivivax isoporae LMG 25204, a genome-scale metabolic model of Roseivivax isoporae LMG 25204. It holds 3 reactions and 2 genes.
The model file names no subsystems; reactions are grouped by the subsystem or pathway that their identifiers have in BiGG, VMH, KEGG or MetaCyc, so a group may be only a fragment of its pathway.

1. Acetoin dehydrogenase, EC 1.1.1.303
   NAD+ + R Acetoin => H+ + NADH + Diacetyl  (cytosol)
   Genes: WP_043769130.1

2. Acetoin dehydrogenase
   NADP+ + R Acetoin => H+ + NADPH + Diacetyl  (cytosol)
   Genes: WP_043769130.1

3. HCO3 equilibration reaction, EC 4.2.1.1
   CO2 + H2O <=> H+ + Bicarbonate  (cytosol)
   Genes: WP_043773394.1 (can also be spontaneous)

Genes: WP_043769130.1, WP_043773394.1